Organism: Latilactobacillus sakei subsp. sakei 23K. Proteins placed by automatic annotation (unreviewed entries).

Sub-pathway: D-ribose 5-phosphate from beta-D-ribopyranose
Step 2 of 2: ribokinase (EC 2.7.1.15). Genes: rbsK (LCA_0202, Q38Z78)
  D-ribose + ATP = D-ribose 5-phosphate + ADP + H(+) [RHEA:13697]

Pathway: D-ribose degradation (carbohydrate metabolism) in Latilactobacillus sakei subsp. sakei 23K.
